Pathway: Propanoate metabolism - Kaistella haifensis
KEGG pathway khi00640
Organism: Kaistella haifensis (Prokaryotes > Bacteria > Bacteroidota > Kaistella)
Genes are placed on KEGG's reference pathway by orthology. The organism may not use every step.
Class: Metabolism > Carbohydrate metabolism

Propanoyl-CoA metabolism, propanoyl-CoA => succinyl-CoA (module M00741, partly present)
(1) Propanoyl-CoA => (S)-Methylmalonyl-CoA. Reaction R01859. No gene is listed for this step.
(2) (S)-Methylmalonyl-CoA <=> (R)-Methylmalonyl-CoA. (R)-Methylmalonyl-CoA <=> (S)-Methylmalonyl-CoA (R02765, EC 5.1.99.1). Catalysed by methylmalonyl-CoA/ethylmalonyl-CoA epimerase: mce (EG338_12175).
(3) (R)-Methylmalonyl-CoA <=> Succinyl-CoA (R00833, EC 5.4.99.2). Catalysed by methylmalonyl-CoA mutase: EG338_04115, EG338_10640.

Further reactions
- (Z)-But-2-ene-1,2,3-tricarboxylate <=> (2S,3R)-3-Hydroxybutane-1,2,3-tricarboxylate. (2S,3R)-3-Hydroxybutane-1,2,3-tricarboxylate <=> (Z)-But-2-ene-1,2,3-tricarboxylate + H2O (R04425, EC 4.2.1.99). Catalysed by aconitate hydratase A / 2-methylisocitrate dehydratase: EG338_05025.
- (2S,3R)-3-Hydroxybutane-1,2,3-tricarboxylate <=> Succinate. (2S,3R)-3-Hydroxybutane-1,2,3-tricarboxylate <=> Pyruvate + Succinate (R00409, EC 4.1.3.30). Catalysed by isocitrate/methylisocitrate lyase: aceA (EG338_12910).
- Propanoyl-CoA <=> Propionyladenylate. Propionyladenylate + CoA <=> AMP + Propanoyl-CoA (R00926, EC 6.2.1.1, 6.2.1.17). Catalysed by acetyl-CoA synthetase: acs (EG338_10025); propionyl-CoA synthetase: prpE (EG338_10030).
- Propionyladenylate <=> Propanoate. ATP + Propanoate <=> Diphosphate + Propionyladenylate (R01354, EC 6.2.1.1, 6.2.1.17). Catalysed by acetyl-CoA synthetase: acs; propionyl-CoA synthetase: prpE.
- Thiamin diphosphate + 2-Oxobutanoate => 2-(alpha-Hydroxypropyl)thiamine diphosphate. 2-Oxobutanoate + Thiamin diphosphate <=> 2-(alpha-Hydroxypropyl)thiamine diphosphate + CO2 (R10996, EC 1.2.4.4). Catalysed by 2-oxoisovalerate dehydrogenase E1 component: EG338_10980.
- 2-(alpha-Hydroxypropyl)thiamine diphosphate + Enzyme N6-(lipoyl)lysine <=> Enzyme N6-(S-propyldihydrolipoyl)lysine + Thiamin diphosphate (R10997, EC 1.2.4.4). Catalysed by 2-oxoisovalerate dehydrogenase E1 component: EG338_10980.
- Enzyme N6-(dihydrolipoyl)lysine => Enzyme N6-(lipoyl)lysine. Enzyme N6-(dihydrolipoyl)lysine + NAD+ <=> Enzyme N6-(lipoyl)lysine + NADH + H+ (R07618, EC 1.8.1.4). Catalysed by dihydrolipoyl dehydrogenase: lpdA (EG338_10140), lpdA (EG338_10375).
- Acetyl-CoA => Malonyl-CoA. ATP + Acetyl-CoA + HCO3- <=> ADP + Orthophosphate + Malonyl-CoA (R00742, EC 6.4.1.2). Catalysed by acetyl-CoA carboxylase, biotin carboxylase subunit: accC (EG338_01020); acetyl-CoA carboxylase carboxyl transferase subunit alpha: EG338_00985; acetyl-CoA carboxylase carboxyl transferase subunit beta: accD (EG338_03045); acetyl-CoA carboxylase biotin carboxyl carrier protein: accB (EG338_01025).
- Succinate <=> Succinyl-CoA. ATP + Succinate + CoA <=> ADP + Orthophosphate + Succinyl-CoA (R00405, EC 6.2.1.5). Catalysed by succinyl-CoA synthetase alpha subunit: sucD (EG338_06530); succinyl-CoA synthetase beta subunit: EG338_05595.
